Lipoprotein biosynthesis (signal peptide cleavage) in Candidatus Termititenax aidoneus

Class: Protein modification. Proteins placed by automatic annotation (unreviewed entries).

Other members. Genes: lspA (NO1_1665, A0A388TEU2)
